phosphatidylcholine biosynthesis II

Organism: Sorghum bicolor
Source: SorghumBicolorCyc table of 20230103 (computationally predicted pathway/genome database)

Identifier: PWY4FS-2
Pathway class: Phosphatidylcholine Biosynthesis
Evidence in the reference record: experimental
References: PMID 11115895, 16666464, 16666397, 7998981

Summary (from the reference record of this pathway):
Phosphatidylcholine is one of the major constituents of membrane phospholipids (see superpathway of phospholipid biosynthesis II (plants)). The phosphatidylcholine biosynthetic pathways vary among different organisms. There are at least four alternative routes have been reported in plants. Two additional routes were reported in animals[PMID 438165] and bacteria[PMID 10858449]. 1) The Kennedy pathway (phosphatidylcholine biosynthesis I) depends on choline kinase and on the availability of choline. 2) The second pathway (depicted here) depends on three consecutive N-methylation steps that are carried out on phospho-bases, phosphoethanolamine, phospho-N-methylethanolamine, and phospho-N-dimethylethanolamine. 3) The third pathway (phosphatidylcholine biosynthesis III) depends on an initial N-methylation with phospho-base phosphoethanolamine, and followed by two downstream N-methylations on phosphatidyl-bases, phosphatidyl-N-methylethanolamine and phosphatidyl-N-dimethylethanolamine. In plants, phosphatidyl-N-methylethanolamine is believed to be derived from CDP-methylethanolamine, whereas in animals, it is a direct methylation product from phosphatidylethanolamine[PMID 438165]. 4) The forth pathway (phosphatidylcholine biosynthesis IV) depends on two N-methylations with phospho-base phosphoethanolamine and phospho-N-methylethanolamine, followed by a downstream N-methylation on phosphatidyl-base phosphatidyl-N-dimethylethanolamine. Radio tracer experiments with crude cell extracts suggested such a pathway in Lemna and carrot[PMID 16666464], but not in soybean. An Arabidopsis gene (AtNMT1) was isolated through functional complementation of a yeast mutant deficient in phosphatidylcholine. Assay of the AtNMT1 recombinant enzyme indicated that it catalyzes three sequential methylations of phosphoethanolamine to form phosphocholine[PMID 11115895].

Reactions in order:
1. S-adenosyl-L-methionine + O-phosphoethanolamine => H+ + S-adenosyl-L-homocysteine + N-methylethanolamine phosphate (EC 2.1.1.103; 2.1.1.103-RXN)
   enzyme: phosphoethanolamine N-methyltransferase, encoded by Sobic.003G354500, Sobic.003G266600, Sobic.003G266500, Sobic.009G120400, Sobic.009G218900, Sobic.004G291700, Sobic.001G219800
2. S-adenosyl-L-methionine + N-methylethanolamine phosphate => H+ + N-dimethylethanolamine phosphate + S-adenosyl-L-homocysteine (EC 2.1.1.103; RXN-5642)
   no enzyme is linked to this step in the database
3. S-adenosyl-L-methionine + N-dimethylethanolamine phosphate => H+ + phosphocholine + S-adenosyl-L-homocysteine (EC 2.1.1.103; RXN-5643)
   no enzyme is linked to this step in the database
4. H+ + phosphocholine + CTP => CDP-choline + diphosphate (EC 2.7.7.15; 2.7.7.15-RXN)
   enzyme: CTP:phosphocholine cytidylyltransferase, encoded by Sobic.004G058200, Sobic.007G051200, Sobic.001G282900
5. a 1,2-diacyl-sn-glycerol + CDP-choline => a phosphatidylcholine + CMP + H+ (EC 2.7.8.2; RXN-5781)
   enzyme: diacylglycerol cholinephosphotransferase, encoded by Sobic.010G187100, Sobic.010G077100, Sobic.004G016400

Genes (13): Sobic.003G354500, Sobic.003G266600, Sobic.003G266500, Sobic.009G120400, Sobic.009G218900, Sobic.004G291700, Sobic.001G219800, Sobic.004G058200, Sobic.007G051200, Sobic.001G282900, Sobic.010G187100, Sobic.010G077100, Sobic.004G016400
